Glycolysis in Phaethon lepturus

Class: Carbohydrate degradation. Proteins placed by automatic annotation (unreviewed entries).

Sub-pathway: D-glyceraldehyde 3-phosphate and glycerone phosphate from D-glucose
Step 1 of 4: hexokinase (EC 2.7.1.1); glucokinase (EC 2.7.1.2). Genes: N335_06649 (A0A091TT48)
  D-glucose + ATP = D-glucose 6-phosphate + ADP + H(+) [RHEA:17825]
  a D-hexose + ATP = a D-hexose 6-phosphate + ADP + H(+) [RHEA:22740]
Step 1 of 4: hexokinase (EC 2.7.1.1); glucokinase (EC 2.7.1.2). Genes: N335_09130 (A0A091T5D4), N335_00705 (A0A091TIZ9)
  D-glucose + ATP = D-glucose 6-phosphate + ADP + H(+) [RHEA:17825]
  a D-hexose + ATP = a D-hexose 6-phosphate + ADP + H(+) [RHEA:22740]
  D-fructose + ATP = D-fructose 6-phosphate + ADP + H(+) [RHEA:16125]
Step 1 of 4: hexokinase (EC 2.7.1.1); glucokinase (EC 2.7.1.2); mannokinase (EC 2.7.1.7). Genes: N335_05768 (A0A091TI61)
  D-glucose + ATP = D-glucose 6-phosphate + ADP + H(+) [RHEA:17825]
  a D-hexose + ATP = a D-hexose 6-phosphate + ADP + H(+) [RHEA:22740]
  D-fructose + ATP = D-fructose 6-phosphate + ADP + H(+) [RHEA:16125]
  D-mannose + ATP = D-mannose 6-phosphate + ADP + H(+) [RHEA:11028]
Step 2 of 4: glucose-6-phosphate isomerase (EC 5.3.1.9). Genes: pgi (N335_05484, A0A091TC65)
  alpha-D-glucose 6-phosphate = beta-D-fructose 6-phosphate [RHEA:11816]
Step 4 of 4: fructose-bisphosphate aldolase (EC 4.1.2.13). Genes: N335_07156 (A0A091T801)
  beta-D-fructose 1,6-bisphosphate = D-glyceraldehyde 3-phosphate + dihydroxyacetone phosphate [RHEA:14729]

Sub-pathway: D-glyceraldehyde 3-phosphate from glycerone phosphate
Step 1 of 1: triose-phosphate isomerase (EC 5.3.1.1); methylglyoxal synthase (EC 4.2.3.3). Genes: N335_09589 (A0A091TE74)
  D-glyceraldehyde 3-phosphate = dihydroxyacetone phosphate [RHEA:18585]
  dihydroxyacetone phosphate = methylglyoxal + phosphate [RHEA:17937]

Sub-pathway: pyruvate from D-glyceraldehyde 3-phosphate
Step 1 of 5: glyceraldehyde-3-phosphate dehydrogenase (phosphorylating) (EC 1.2.1.12); glyceraldehyde-3-phosphate dehydrogenase (NAD(P)(+)) (phosphorylating) (EC 1.2.1.59). Genes: N335_11600 (A0A091T959)
  D-glyceraldehyde 3-phosphate + phosphate + NAD(+) = (2R)-3-phospho-glyceroyl phosphate + NADH + H(+) [RHEA:10300]
  S-nitroso-L-cysteinyl-[GAPDH] + L-cysteinyl-[protein] = L-cysteinyl-[GAPDH] + S-nitroso-L-cysteinyl-[protein] [RHEA:66684]
Step 2 of 5: phosphoglycerate kinase (EC 2.7.2.3). Genes: N335_11382 (A0A091UF54)
  (2R)-3-phosphoglycerate + ATP = (2R)-3-phospho-glyceroyl phosphate + ADP [RHEA:14801]
Step 4 of 5: phosphopyruvate hydratase (EC 4.2.1.11). Genes: N335_07356 (A0A091TQF3)
  (2R)-2-phosphoglycerate = phosphoenolpyruvate + H2O [RHEA:10164]
Step 5 of 5: pyruvate kinase (EC 2.7.1.40). Genes: N335_09371 (A0A091TJU4)
  pyruvate + ATP = phosphoenolpyruvate + ADP + H(+) [RHEA:18157]

Not placed at a step:
Other members. Genes: N335_06837 (A0A091UHQ6)
